PHGDH: predicted functional interactions
Reactome functional interaction network. Organism: Homo sapiens.

PHGDH has a predicted functional interaction (classifier score) with ASNS (0.91), ASS1 (0.89), MAPT (0.91), PRKDC (0.88), PSAT1 (0.90), TARDBP (0.88), VIM (0.88).